# Cell wall organisation > hemicellulose > arabinogalactan

Organism: Brachypodium distachyon
Source: MapMan bin assignment (PLAZA 5.0)

Cell wall organisation > hemicellulose > arabinogalactan > biosynthesis (15):
- LOC100822144 (probable beta-1,3-galactosyltransferase 2)
- LOC100823235 (probable beta-1,3-galactosyltransferase 2)
- LOC100826583 (probable beta-1,3-galactosyltransferase 5)
- LOC100826658 (probable beta-1,3-galactosyltransferase 12)
- LOC100828920 (beta-1,3-galactosyltransferase 7)
- LOC100829640 (beta-glucuronosyltransferase GlcAT14B)
- LOC100830581 (sialyltransferase-like protein 3)
- LOC100832425 (probable beta-1,3-galactosyltransferase 14)
- LOC100833479 (beta-arabinofuranosyltransferase RAY1)
- LOC100838975 (sialyltransferase-like protein 1)
- LOC100839319 (beta-1,6-galactosyltransferase GALT31A)
- LOC100842322 (probable beta-1,3-galactosyltransferase 8)
- LOC100845134 (sialyltransferase-like protein 2)
- LOC100845388 (probable beta-1,3-galactosyltransferase 8)
- LOC104585564 (probable beta-1,3-galactosyltransferase 2)

Cell wall organisation > hemicellulose > arabinogalactan > modification (2):
LOC100836340 LOC104581847

Identifier: 21.2.5
Parent bin: Cell wall organisation > hemicellulose
Child terms with annotated genes: Cell wall organisation > hemicellulose > arabinogalactan > biosynthesis (15); Cell wall organisation > hemicellulose > arabinogalactan > modification (2)
